Chlorophyll biosynthesis in Gemmatimonas phototrophica

Class: Porphyrin-containing compound metabolism. Proteins placed by automatic annotation (unreviewed entries).

Member: magnesium-protoporphyrin IX monomethyl ester (oxidative) cyclase (EC 1.14.13.81). Genes: acsF (GEMMAAP_06425, A0A143BHS0)
  Mg-protoporphyrin IX 13-monomethyl ester + 3 NADPH + 3 O2 + 2 H(+) = 3,8-divinyl protochlorophyllide a + 3 NADP(+) + 5 H2O [RHEA:33235]
Member: 3,8-divinyl protochlorophyllide a 8-vinyl-reductase (NADPH) (EC 1.3.1.75). Genes: GEMMAAP_00910 (A0A143BPL9)
  protochlorophyllide a + NADP(+) = 3,8-divinyl protochlorophyllide a + NADPH + H(+) [RHEA:48884]
Other members. Genes: GEMMAAP_15250 (A0A143BMX6)
